Organism: Eragrostis curvula
Source: MapMan bin assignment (PLAZA 5.0)

Genes assigned to this bin (1):
- EJB05_36120

MapMan bin: Lipid metabolism > fatty acid biosynthesis > fatty acid desaturation > electron supply > NADH:cytochrome-b5 reductase (CBR1)
Identifier: 5.1.7.1.1
Parent bin: Lipid metabolism > fatty acid biosynthesis > fatty acid desaturation > electron supply
